Organism: Nesterenkonia sphaerica. Proteins placed by automatic annotation (unreviewed entries).

Sub-pathway: UDP-alpha-D-glucuronate from UDP-alpha-D-glucose
Step 1 of 1: UDP-glucose 6-dehydrogenase (EC 1.1.1.22). Genes: FEF27_04710 (A0A5R9AFB5)
  UDP-alpha-D-glucose + 2 NAD(+) + H2O = UDP-alpha-D-glucuronate + 2 NADH + 3 H(+) [RHEA:23596]

Pathway: UDP-alpha-D-glucuronate biosynthesis (nucleotide-sugar biosynthesis) in Nesterenkonia sphaerica.
